One subsystem of AGORA2 Dorea longicatena ERR1022428, a genome-scale metabolic model of Dorea longicatena ERR1022428, version 2.01: 10 reactions and 8 genes.

reaction | equation | compartment | EC | gene rule | PMID
5aizc decarboxylase | 5-amino-1-(5-phospho-D-ribosyl)imidazole-4-carboxylate + H+ -> 5-amino-1-(5-phospho-D-ribosyl)imidazole + CO2 | cytosol | 4.1.1.21 | (unknown gene and ERR1022428.contigs.RAST.CDS.2290) or ERR1022428.contigs.RAST.CDS.2290 | -
Adenosine Deaminase | Adenosine + H2O + H+ -> Inosine + Ammonium | cytosol | 3.5.4.4 | ERR1022428.contigs.RAST.CDS.737 | -
Purine-Nucleoside Phosphorylase (Inosine) | Inosine + phosphate <-> Hypoxanthine + alpha-D-Ribose 1-phosphate | cytosol | 2.4.2.1, 2.4.2.15 | ERR1022428.contigs.RAST.CDS.738 | -
Purine-Nucleoside Phosphorylase (Deoxyinosine) | Deoxyinosine + phosphate <-> 2-Deoxy-D-ribose 1-phosphate + Hypoxanthine | cytosol | 2.4.2.1, 2.4.2.4 | ERR1022428.contigs.RAST.CDS.738 | -
Purine-Nucleoside Phosphorylase (Deoxyadenosine) | 2-deoxyadenosine + phosphate <-> 2-Deoxy-D-ribose 1-phosphate + Adenine | cytosol | 2.4.2.1 | ERR1022428.contigs.RAST.CDS.738 | -
Purine-Nucleoside Phosphorylase (Deoxyguanosine) | Deoxyguanosine + phosphate <-> 2-Deoxy-D-ribose 1-phosphate + Guanine | cytosol | 2.4.2.1, 2.4.2.4 | ERR1022428.contigs.RAST.CDS.738 | -
Purine-Nucleoside Phosphorylase (Guanosine) | Guanosine + phosphate <-> Guanine + alpha-D-Ribose 1-phosphate | cytosol | 2.4.2.1, 2.4.2.15 | ERR1022428.contigs.RAST.CDS.738 | -
5-Nucleotidase (IMP) | H2O + IMP -> Inosine + phosphate | cytosol | 3.1.3.5, 3.1.3.99 | ERR1022428.contigs.RAST.CDS.1224 or ERR1022428.contigs.RAST.CDS.1782 | -
xanthine phosphoribosyltransferase | 5-Phospho-alpha-D-ribose 1-diphosphate + Xanthine -> Diphosphate + Xanthosine 5-phosphate | cytosol | 2.4.2.22, 2.4.2.8 | ERR1022428.contigs.RAST.CDS.316 or ERR1022428.contigs.RAST.CDS.2185 | -
Xanthine:NAD+ Oxidoreductase | H2O + NAD+ + Xanthine -> H+ + NADH + Urate | cytosol | 1.17.1.4 | ERR1022428.contigs.RAST.CDS.2188 and unknown genes | -

Genes: ERR1022428.contigs.RAST.CDS.2290, ERR1022428.contigs.RAST.CDS.737, ERR1022428.contigs.RAST.CDS.1224, ERR1022428.contigs.RAST.CDS.1782, ERR1022428.contigs.RAST.CDS.738, ERR1022428.contigs.RAST.CDS.316, ERR1022428.contigs.RAST.CDS.2185, ERR1022428.contigs.RAST.CDS.2188

Subsystem: Purine catabolism